Organism: Mus musculus
Source: Rat Genome Database disease ontology annotations
Evidence codes: ISO sequence orthology

Genes annotated directly (1):
- Tek (TEK receptor tyrosine kinase): ISO from OMIM; ISO from ClinVar PMID:25741868

Disease: Primary Congenital Glaucoma 3, E
Identifier: DOID:9005164
Synonyms: GLC3E; primary congenital glaucoma-3E
Parent terms: is a primary congenital glaucoma
